Organism: Carica papaya
Source: MapMan bin assignment (PLAZA 5.0)

Genes assigned to this bin (2):
- Cpa.g.sc37.150
- Cpa.g.sc6.278

MapMan bin: Protein homeostasis > ubiquitin-proteasome system > 26S proteasome > 20S core particle > alpha-type components > component alpha type-4
Identifier: 19.2.5.1.1.4
Parent bin: Protein homeostasis > ubiquitin-proteasome system > 26S proteasome > 20S core particle > alpha-type components
